Organism: Williamwhitmania taraxaci. Proteins placed by automatic annotation (unreviewed entries).

Other members. Genes: SAMN05216323_104221 (A0A1G6NDE2)

Pathway: L-proline biosynthesis (amino-acid biosynthesis) in Williamwhitmania taraxaci.
